Methanoculleus marisnigri JR1
=============================

Carbohydrate-active enzymes of this genome, by CAZy family (locus or protein name [GenBank protein]).
Taxonomy ID: 368407
Lineage: cellular organisms; Archaea; Methanobacteriati; Methanobacteriota; Stenosarchaea group; Methanomicrobia; Methanomicrobiales; Methanomicrobiaceae; Methanoculleus; Methanoculleus marisnigri
Glycoside Hydrolases (GH) in 6 proteins; GlycosylTransferases (GT) in 44 proteins; Carbohydrate-Binding Modules (CBM) in 1 proteins

GH13 (1): Memar_0386 [ABN56319.1]
GH57 (2): Memar_1264 [ABN57194.1]; Memar_1267 [ABN57197.1]
GH77 (2): Memar_1054 [ABN56987.1]; Memar_1263 [ABN57193.1]
GT2 (13): Memar_0189 [ABN56123.1]; Memar_0203 [ABN56137.1]; Memar_0214 [ABN56148.1]; Memar_0724 [ABN56657.1]; Memar_0960 [ABN56893.1]; Memar_1078 [ABN57011.1]; Memar_1468 [ABN57397.1]; Memar_1594 [ABN57523.1]; Memar_1662 [ABN57589.1]; Memar_1704 [ABN57631.1]; Memar_1870 [ABN57796.1]; Memar_2302 [ABN58225.1]; Memar_2396 [ABN58319.1]
GT2+GT2 (1): Memar_0192 [ABN56126.1]
GT4 (24): Memar_0183 [ABN56117.1]; Memar_0184 [ABN56118.1]; Memar_0202 [ABN56136.1]; Memar_0676 [ABN56609.1]; Memar_0678 [ABN56611.1]; Memar_0688 [ABN56621.1]; Memar_0690 [ABN56623.1]; Memar_0691 [ABN56624.1]; Memar_0693 [ABN56626.1]; Memar_0957 [ABN56890.1]; Memar_1032 [ABN56965.1]; Memar_1077 [ABN57010.1]; Memar_1192 [ABN57123.1]; Memar_1266 [ABN57196.1]; Memar_1593 [ABN57522.1]; Memar_1596 [ABN57525.1]; Memar_1603 [ABN57532.1]; Memar_1604 [ABN57533.1]; Memar_1763 [ABN57689.1]; Memar_2023 [ABN57949.1]; Memar_2234 [ABN58157.1]; Memar_2305 [ABN58228.1]; Memar_2391 [ABN58314.1]; Memar_2394 [ABN58317.1]
GT20 (1): Memar_2216 [ABN58139.1]
GT35 (2): Memar_1262 [ABN57192.1]; Memar_2480 [ABN58401.1]
GT66 (2): Memar_0175 [ABN56109.1]; Memar_2235 [ABN58158.1]
GTnc (1): Memar_1469 [ABN57398.1]
CBM48+GH13 (1): Memar_1265 [ABN57195.1]